Pathway: Quorum sensing - Treponema ruminis
KEGG pathway tri02024
Organism: Treponema ruminis (Prokaryotes > Bacteria > Spirochaetota > Treponema)
Projected from a reference pathway through KEGG orthologs, so not all of it need apply to this organism.
Class: Cellular Processes > Cellular community - prokaryotes

Quorum sensing (QS) is a regulatory system that allows bacteria to share information about cell density and adjust gene expression accordingly. All QS bacteria produce and release chemical signal molecules called autoinducers (AIs) that increase in concentration as a function of cell density. The most commonly studied AIs belong to one of the following three categories: acylated homoserine lactones, also referred to as AI-1, used by Gram-negative bacteria; peptide signals, used by Gram-positive bacteria; and AI-2, used by both Gram-negative and Gram-positive bacteria. QS can be divided into at least 4 steps: production of AIs by the bacterial cell; release of AIs, either actively or passively, into the surrounding environment; recognition of AIs by specific receptors; and leading to changes in gene regulation once they exceed a threshold concentration. The processes controlled by QS include virulence, competence, conjugation, antibiotic production, motility, sporulation, and biofilm formation.

## Interactions and regulation (reference wiring, genes placed by orthology)
Key: -> activation, -| inhibition, => induced expression, =| repressed expression, --- binding, -+- dissociation, ..> indirect effect, -/- lost interaction, ... state change.
DYE50_12455 [luxS] is linked to R-THMF (relation type not given)

## Genes
DYE50_12455: S-ribosylhomocysteine lyase [K07173; EC 4.4.1.21]
DYE50_02360: anthranilate synthase component I [K01657; EC 4.1.3.27]
DYE50_11725: conjugal transfer protein TrbB [K20527; EC 7.4.2.8]
DYE50_11750: hypothetical protein [K20529]
DYE50_11745: hypothetical protein [K20530; EC 7.4.2.8]
DYE50_11740: hypothetical protein [K07344]
DYE50_11720: hypothetical protein [K20531]
DYE50_11710: hypothetical protein [K20532]
DYE50_11705: hypothetical protein [K20533]
DYE50_07220: amino acid ABC transporter substrate-binding protein [K01999]
DYE50_08710: branched-chain amino acid ABC transporter substrate-binding protein [K01999]
DYE50_07225: branched-chain amino acid ABC transporter permease [K01997]
DYE50_08715: branched-chain amino acid ABC transporter permease [K01997]
DYE50_07230: branched-chain amino acid ABC transporter permease [K01998]
DYE50_08720: branched-chain amino acid ABC transporter permease [K01998]
DYE50_07235: ABC transporter ATP-binding protein [K01995]
DYE50_08725: ABC transporter ATP-binding protein [K01995]
DYE50_07240: ABC transporter ATP-binding protein [K01996]
DYE50_08730: ABC transporter ATP-binding protein [K01996]
DYE50_07070: hypothetical protein [K20276]
DYE50_07775: long-chain fatty acid--CoA ligase [K01897; EC 6.2.1.3]
DYE50_08905: cyclic nucleotide-binding domain-containing protein [K10914]
DYE50_02210: ABC transporter substrate-binding protein [K02035]
DYE50_09595: ABC transporter substrate-binding protein [K02035]
DYE50_09605: ABC transporter permease [K02033]
DYE50_09610: ATP-binding cassette domain-containing protein [K02031]
DYE50_09670: ABC transporter ATP-binding protein [K02032]
DYE50_00185: membrane protein insertase YidC [K03217]
DYE50_02425: preprotein translocase subunit SecE [K03073]
secG (DYE50_08800): preprotein translocase subunit SecG [K03075]
DYE50_02585: preprotein translocase subunit SecY [K03076]
yajC (DYE50_07840): preprotein translocase subunit YajC [K03210]
DYE50_03180: preprotein translocase subunit SecA [K03070; EC 7.4.2.8]
DYE50_07520: signal recognition particle-docking protein FtsY [K03110]
ffh (DYE50_07805): signal recognition particle protein [K03106; EC 3.6.5.4]
